TNF-alpha signaling
Canis familiaris pathway, WikiPathways WP231
This pathway was inferred from Homo sapiens pathway WP231.gpml (WP231_r137590) with a 96.0% conversion rate.
Classified as: tumor necrosis factor mediated signaling pathway

Tumor necrosis factor alpha (TNFα) is a proinflammatory cytokine involved in various biological processes including regulation of cell proliferation, differentiation, apoptosis and immune response. TNFα is mainly produced by macrophages, also by other tissues including lymphoid cells, mast cells, endothelial cells, fibroblasts and neuronal tissues. TNF was identified as a soluble cytokine produced upon the activation by the immune system and able to exert cytotoxicity on tumor cell lines and cause tumor necrosis in animal models. TNF is primarily produced as a type II transmembrane protein arranged as stable homotrimers. The members of TNFα family exert their cellular effect through two distinct surface receptors of the TNF receptor family, TNFRSF1A (TNF-R1) and TNFRSF1B (TNF-R2). TNF-R1 is ubiquitously expressed, whereas TNF-R2 is found typically on cells of the immune system and is highly regulated. TNF-R1 and TNF-R2 binds membrane-integrated TNF (memTNF) as well as soluble TNF (sTNF) TNF-R1 contains a protein-protein interaction domain, called death domain (DD). This domain interacts with other DD-containing proteins and couples the death receptors to caspase activation and apoptosis. TNF-R2 induces gene expression by a TRAF-2 dependent signaling mechanism and also crosstalk's with TNF-R1. The pleiotropic biological effects of TNF can be attributed to its ability to simultaneously activate multiple signaling pathways in cells. Binding of TNFα to TNF-R1 on the cell surface triggers trimerization of the receptor and exposes intracellular domain of TNF-R1 following the release of an inhibitory protein. This intracellular domain recruits a death-domain containing adaptor protein, TRADD by homophilic interactions. TRADD, which acts as a scaffold protein, recruits TRAF2 and RIPK1 to form a complex , referred to as complex 1.  Complex 1 is believed to be important in NF-κB activation and JNK activation. Complex 1 eventually dissociates from the receptor and integrates FADD and procaspase8 to form a complex referred to as the complex 2. In some cases, FADD/CASP8 association depends on high molecular weight complexes containing unubiquitinated RIPK1 as scaffold. Activated CASP8 induces CASP3 activity and execution of apoptosis. CASP8 activates apoptotic signal through another mechanism involving BID cleavage to truncated BID (tBID). tBID translocates to the mitochondria, increasing its outer membrane permeability. This results in cytochrome C release and activation of other caspases ultimately leading to apoptosis. Reactive oxygen species (ROS) have been found to increase during or after complex 1 and 2 formation to mediate or potentiate apoptosis upon TNF stimulation. TRAF-2 in complex 1 also activates the MAP kinase cascade, that leads to the activation of JNK, which on prolonged activation is believed to mediate both apoptosis and necrotic cell death.  On complex 1 formation, NF-κB regulated anti-apoptotic gene products efficiently block initiation of apoptosis by complex 2. There is evidence of an early attempt to signal for apoptosis, which precedes the activation of NF-κB. The intracellular part of TNF-R1 binds to NSMAF which in turn mediates SMPD2-dependant ceramide production from cell membrane. Ceramide induces membrane permeabilization and apoptosis. This is observed before TNF-R1 internalization and NF-κB activation. This process is repressed on TNF-R1 internalization. This signal however is enough to initiate apoptosis in some cells. Another form of cell death, necrosis, is also mediated through TNF stimulation. On TNF stimulation, deubiquitinated RIPK1 dissociates from complex 1 and recruits RIPK3, FADD and CASP8. RIPK3 is autophosphorylated and phosphorylates RIPK1. Taken together, it has been speculated that RIP1 and RIP3 increase carbohydrate and glutamine metabolism of the cell, leading to increased ROS production and eventual necrosis. Recruitment of CASP8, activation of FADD/RIP1 and apoptosis induction, is blunted when RIPK1 becomes ubiquitinated. IKBKG binds to ubiquitinated RIPK1 to induce the activation of NF-κB, which exerts antiapoptotic effects. Cellular inhibitor of apoptosis, BIRC2 and BIRC3 has E3-ubiquitin ligase activity and functionally interact with TRAF2 and RIPK1  to induce polyubiquitination of RIPK1 upon TNF stimulation. Loss of these inhibitors attenuates TNF-induced NF-κB activation. The adaptor proteins TAB2 and TAB3 bind preferentially to Lys-63 polyubiquitinated RIPK1. This facilitates dimerization of MAP3K7, promoting its phosphorylation and activation. The IKK complex, consisting of CHUK, IKBKB and IKBKG, is recruited to RIP1 through binding of IKBKG to the ubiquitin chain of RIP1. Activated TAK1 directly phosphorylates IKBKB within the activation loop, leading to activation of the IKK complex and NF-κB. Certain regulatory proteins have been known to intercept NF-κB activation at the level of ubiquitinated RIP1. TNFAIP3, an NF-κB inhibitory protein, removes Lys-63 polyubiquitin chain and promotes Lys-48 linked ubiquitination of RIPK1 leading to its degradation and NF-κB signal termination. IKBKG stabilizes the bound polyubiquitinated RIPK1 by inhibiting its degradation, most probably by impairing its interaction with TNFAIP3. OTUD7B is recruited to the activated TNF-R1 and promotes RIP1 deubiquitination, thereby attenuating NF-κB activation. At internalized TNF-receptosomes, RIPK1 is ubiquitinated by endocytic vesicle associated RFFL, inducing RIPK1 degradation, which terminates NF-κB activation. When successful, TNF-induced NF-κB activation induces transcription and expression of genes encoding proinflammatory IL-6, anti-apoptotic factors BIRC2, BIRC3 and BCL-2 homologue BCL2L1. This causes the cell to remain inert to apoptotic stimuli.

Please access this pathway at NetSlim database.

Proteins on this pathway have targeted assays available via the CPTAC Assay Portal.

Steps of the pathway (the order is not curated; it follows the arrows of the diagram):
1. TNFRSF1B leads to TRAF2
2. TRAF2 leads to ROS (dashed line)
3. TRAF2 leads to RIPK1 {P} (Stimulation of TNF receptor 1 with TNF alpha induces the interaction of RIP with TRAF2 via its amino-terminal kinase domain and its central intermediate domain in 293 cells.; Stimulation with TNF alpha also induces the ubiquitination of RIP at Lys-377 by TRAF2 in FLS and HEK293 cells.)
4. TRAF2 leads to MAP4K2
5. TRAF2 leads to TBK1 + BIRC2
6. TRAF2 leads to MAP3K7 {P} (Stimulation with TNF-alpha induces the interaction of TAK1 with TRAF2 in HeLa cells.)
7. RFK leads to CYBA
8. RFK leads to NOX1 (dashed line; RFK mediated activation of NOX1 interacts with NOXO1, TRADD, RIP1 and RAC1 and results in the production of ROS in 293 cells and mouse embryonic fibroblasts.)
9. NSMAF leads to SMPD2 (dashed line)
10. SMPD2 leads to Ceramide (dashed line)
11. Ceramide leads to KSR1 (dashed line)
12. KSR1 leads to RAF1 (Stimulation of TNF-R1 with TNF-alpha induces the interaction and phosphorylation of RAF1 at Thr-268 and Thr-269 (NP_002871.1) by CAP-kinase in HL-60 cells.)
13. RAF1 leads to MAP2K6 (dashed line)
14. TRADD leads to TRAF2
15. TRADD leads to RIPK1 {P} (Stimulation of TNF alpha results in the recruitment of RIP to the death domain of TNF-R1-bound TRADD via its carboxy-terminal death domain in HeLa S3 cells.)
16. RIPK1 {P} leads to MAP3K1
17. RIPK1 {P} leads to MAP2K3 (dashed line)
18. RIPK1 {P} leads to MAP3K3 + IKBKG {Ub}
19. MAP3K1 leads to IKBKB (dashed line)
20. IKBKB leads to CDC37 (Stimulation with TNF-alpha induces the interaction of CDC37 with IKK complex in HeLa and HEK293 cells.)
21. IKBKB leads to HSP90AA1
22. IKBKB leads to NFKBIA {P, PC, Ub} (Stimulation with TNF alpha induces the phosphorylation of NFKBIB at ser-19 and ser-23 by IKK beta in HEK293 cells.)
23. MAP2K3 leads to MAPK3 {P} (dashed line)
24. MAP3K3 leads to IKBKB (Stimulation with TNF-alpha induces the phosphorylation of IKK-2 at ser-177 and ser-181 by MEKK3 in mouse embryonic fibroblasts.)
25. OTUD7B leads to RIPK1 {P} (Recruited CEZANNE to TNF_R1 in response to TNF-alpha promotes deubiquitination of RIP and thereby attenuate NF-kappaB activation.)
26. RIPK1 leads to RIPK1
27. RIPK3 leads to RIPK1 (Stimulation with TNF-alpha induces the phosphorylation of RIP1 by RIP3 in mouse embryonic fibroblasts and 293T cells.)
28. RIPK3 leads to GLUL + PYGL
29. RIPK3 leads to Ca2+ (dashed line; Calcium controls activation of PLA2 which induce a series of events leading to necrotic cell death.)
30. RIPK3 leads to Necrosis (dashed line)
31. GLUL leads to ROS (dashed line; Stimulation with TNF alpha enhances the activation of GLULwhich mediated ROS production and necrosis.)
32. ROS leads to Necrosis (dashed line)
33. Ca2+ leads to PLA2 (dashed line)
34. PLA2 leads to Arachidonic acid (dashed line)
35. Arachidonic acid leads to Hydroperoxides (dashed line)
36. Hydroperoxides leads to Necrosis (dashed line)
37. CASP8 leads to BID
38. CASP8 leads to MAP3K14 {P} + Procaspase 3/7
39. BID leads to BAX [mitochondria] (Stimulation of TNF-R1 with TNF-alpha induces the interaction of BH1 domain of BAX with BH-3 domain of BID.)
40. MAP3K14 {P} leads to CHUK {P}
41. CHUK {P} leads to NFKBIA {P, PC, Ub}
42. CHUK {P} leads to NFKB1
43. CHUK {P} leads to RELA {P} (Stimulation with TNF alpha induces the phosphorylation of RELA at ser-536 by CHUK in HeLa cells.)
44. MT leads to DIABLO (dashed line)
45. MT leads to CY
46. DIABLO leads to RIPK1 (dashed line)
47. DIABLO leads to BIRC3 (Bir3 domain of Smac-mimetic interacts with cIAP and induces cIAPs autoubiquitination and degradation leading to the release of RIPK1 from the activated TNF receptor complex to form a caspase-8-activating complex consisting of RIPK1, FADD, and caspase-8.)
48. BIRC3 leads to TRAF2 (Stimulation of TNF-R2 with TNF alpha induces the ubiquitination of TRAF2 by cIAP1. The RING-domain-dependent ubiquitin protein ligase activity of cIAP1 is essential for the ubiquitination of TRAF2.)
49. CY leads to MT [mitochondria]
50. CY leads to NU
51. MAP4K2 leads to MAP3K1 (Stimulation of TNF-R1 with TNF alpha induces the interaction of COOH-terminal 141 amino acids and PEST3 motif of GCK with amino terminal regulatory domain of MEKK1 in 293 and RAMOS cells.)
52. TBK1 leads to TANK (Stimulation of TNF-R1 with TNF-alpha induces the interaction of TANK with TBK1 in HEK293 cells.)
53. MAP3K7 {P} leads to MAP3K14 {P}
54. (GRB2, SOS1) leads to (KRAS, HRAS, NRAS) (dashed line)
55. (KRAS, HRAS, NRAS) leads to RAF1 (dashed line)
56. CFLAR inhibits FADD (Stimulation of TNF-R1 with TNF-alpha induces the interaction of Casper with FADD.)
57. vesicle -- Ligand
58. TXN leads to MAP3K5
59. MAP3K5 leads to MAP3K5
60. MAP3K5 leads to TRAF2 (Stimulation of TNF-R1 with TNF-alpha induces the interaction of amino- and carboxy-termini of ASK1 with TRAFdomains of TRAF2 in 293 cells.)
61. MAP3K5 leads to MAP2K7 (dashed line)
62. MAP3K5 leads to MAP2K4 (dashed line)
63. MAP2K7 leads to MAPK8 {P}
64. MAP2K4 leads to MAPK8 {P} (Stimulation of TNF-R1 with TNF alpha induces the phosphorylation of JNK by MKK7 and MKK4 at Thr-183 and Tyr-185 in mouse embryonic fibroblasts.)
65. RFFL leads to RIPK1 {P}
66. Pro-CASP8 leads to CASP8 (dashed line)
67. TRAF1 leads to TNFAIP3
68. TNFAIP3 leads to IKBKG {Ub} (Stimulation of TNF-R1 with TNF-alpha induces the interaction of A20 with NEMO in HEK293T cells.)
69. PYGL leads to ROS (dashed line; Stimulation with TNF alpha enhances the activation of PYGL which mediated ROS production and necrosis.)
70. BAD [mitochondria] inhibits BCL2L1 (BCL-XL prevents the binding of truncated BID to BAX. This is prevented by BAD. BAD can displace tBID from BCL-XL.)
71. Cytochrome C [mitochondria] leads to Cytochrome C (dashed line; Stimulation with TNF-alpha induces the translocation of cytochrome C from mitochondria to cytoplasm.)
72. Cytochrome C leads to APAF1 (In presence of a apoptotic signal, the mitochondrial translocated cytochrome C interacts with WD-40 domains of APAF1.)
73. APAF1 leads to CASP9
74. CASP9 leads to Procaspase 3/7
75. Procaspase 3/7 leads to CASP3 (dashed line)
76. DIABLO [mitochondria] -- MT
77. MAPK9 {P} leads to MAPK8 (dashed line)
78. PLK1 leads to IKBKG {Ub}
79. AKT1 {P} leads to CHUK {P}
80. PPP2CA leads to RELA {P}
81. CUL1 leads to NFKBIA {P, PC, Ub} (Stimulation of TNF alpha induces the complex formation of SKP1, BTRC, FBXW11, Cullin-1 with NFKBIA. This complex ubiquitinates phosphorylated I kappa B alpha in HeLa-S3 cells.)
82. BTRC leads to NFKBIB (Stimulation of TNF-R1 with TNF-alpha induces the interaction of NFKBIA with BTRC in HeLa and HEK293 cells.)
83. MAP3K8 leads to RELA {P} + REL
84. NFKBIE leads to RELA {P}
85. PRKCZ leads to RELA {P} (with CSNK2A1; Stimulation of TNF-R1 with TNF-alpha induces the interaction and phosphorylation of RELA by PKC delta at Ser-311 in mouse embryo fibroblasts and AKI cells.)
86. REL leads to REL (dashed line; Stimulation with TNF alphai nduces the translocation of REL and RELA from cytoplasm to nucleus in 293 cells, COLO205 cells and intestinal microvascular endothelial cells (HIMEC), Human alveolar epitheliacells (HIMEC), Human alveolar epithelial A549 cells, RASFs, HUVECs and bovine endothelial cells as well as mouse embryonic fibroblasts.)
87. REL -> IL6 RNA (transcription/translation)
88. NFKB2 leads to NFKB1 (dashed line; Stimulation with TNF alpha induces the translocaton of NFKBs from cytoplasm to nucleus.)
89. MAPK9 leads to JUN {P} (dashed line)
90. JUN {P} -> CCL2 RNA (transcription/translation)
91. JUN {P} -> SELE RNA (transcription/translation)
92. CREBBP {P} leads to REL (Stimulation of TNF-R1 with TNF-alpha induces the interaction of phosphorylated RELA with CREBBP in HEK 293, COLO205, HCT116 and mouse embryonic fibroblast cells.)
93. REL -> BCL2L1 RNA (transcription/translation)
94. NFKB2 -> BIRC2 RNA (transcription/translation)
95. NFKB2 -> BIRC3 RNA (transcription/translation)

Gene products (92): MAP2K6, MAP3K5, NFKB2, REL, NFKBIB, KRAS, CASP9, MAP2K7, BAX, PYGL, BIRC3, CREBBP, CDC37, RFFL, NFKBIA, CYBA, TAB1, GLUL, MAP3K8, TRADD, APAF1, HRAS, NOXO1, GRB2, MAPK9, TAB2, SMPD2, DIABLO, NOX1, CASP8, SELE, RAF1, IKBKG, RIPK3, TBK1, CUL1, HSP90AA1, MADD, CFLAR, FBXW11, RELA, NFKBIE, AKT1, TNFRSF1A, BID, CSNK2A1, TANK, KSR2, IL6, PRKCZ, TNFRSF1B, BCL2L1, PLK1, MAP3K14, TNF, TXN, CCL2, MAPK1, MAP4K2, CHUK, KSR1, MAP2K4, RAC1, BIRC2, RIPK1, OTUD7B, MAPK8, NRAS, TAB3, BTRC, MAP2K3, TNFAIP3, SOS1, TRAF1, FADD, TRAF2, CASP7, CASP3, PSMD2, IKBKB, JUN, MAP3K3, PPP2CA, MAPK3, RFK, NFKB1, BAD, MAP3K7, TRAP1, NSMAF, MAP3K1, LOC111090648

Small molecules: Ceramide (CHEBI:17761), ROS (CHEBI:26523), Hydroperoxides (CHEBI:35923), Arachidonic acid (CHEBI:15843)

Diagram labels: TNF-alpha signaling pathway; LEGEND; mRNA; Protein; Enzyme complex; Protein-protein interaction; Protein-protein dissociation; Leads to through unknown mechanism; Positive regulation of gene expression; Negative regulation of gene expression; Auto catalysis; Acetylation; Deacetylation; Phosphorylation; Dephosphorylation; Sumoylation; Desumoylation; Ubiquitination; Deubiquitination; Methylation; Demethylation; Palmitoylation; Proteolytic cleavage; Transport; Induced catalysis; Induced activation; Small molecule; Molecule; Translocation; Plasma membrane; Cytoplasm; Extracellular; Endosome; Endoplasmic reticulum; Golgi apparatus; Mitochondrion; Nucleus; Apoptosis; Label
Notes on components:
- NOXO1: SH3 domain of NOXO1 interacts with TRADD in mouse embryonic fibroblasts and 293 cells.